One subsystem of AGORA2 Alcaligenes faecalis ZD02, a genome-scale metabolic model of Alcaligenes faecalis ZD02, version 2.01: 23 reactions and 21 genes.

1. Cinnamate dioxygenase, EC 1.14.12.19, 1.14.12.-
   trans-Cinnamate + H+ + NADH + O2 → cis-3-(3-carboxyethenyl)-3,5-cyclohexadiene-1,2-diol + NAD+  (cytosol)
   Genes: Alcaligenes_faecalis_ZD02__.RAST.CDS.853 or Alcaligenes_faecalis_ZD02__.RAST.CDS.854

2. 2,3-dihydroxycinnamate dehydrogenase, EC 1.3.1.87
   cis-3-(3-carboxyethenyl)-3,5-cyclohexadiene-1,2-diol + NAD+ → 2,3-dihydroxicinnamic acid + H+ + NADH  (cytosol)
   Genes: Alcaligenes_faecalis_ZD02__.RAST.CDS.856

3. 3-deoxy-D-arabino-heptulosonate 7-phosphate synthetase, EC 4.1.2.15
   D-Erythrose 4-phosphate + H2O + Phosphoenolpyruvate → 2-Dehydro-3-deoxy-D-arabino-heptonate 7-phosphate + phosphate  (cytosol)
   Genes: unknown genes and Alcaligenes_faecalis_ZD02__.RAST.CDS.560

4. 3-dehydroquinate synthase, EC 4.2.3.4
   2-Dehydro-3-deoxy-D-arabino-heptonate 7-phosphate → 3-Dehydroquinate + phosphate  (cytosol)
   Genes: Alcaligenes_faecalis_ZD02__.RAST.CDS.2286

5. 3-dehydroquinate dehydratase, irreversible, EC 4.2.1.10
   3-Dehydroquinate → 3-Dehydroshikimate + H2O  (cytosol)
   Genes: Alcaligenes_faecalis_ZD02__.RAST.CDS.121 or Alcaligenes_faecalis_ZD02__.RAST.CDS.2788

6. shikimate dehydrogenase, EC 1.1.1.25
   3-Dehydroshikimate + H+ + NADPH ⇌ NADP+ + Shikimate  (cytosol)
   Genes: Alcaligenes_faecalis_ZD02__.RAST.CDS.2782

7. shikimate kinase, EC 2.7.1.71
   ATP + Shikimate → ADP + H+ + Shikimate 5-phosphate  (cytosol)
   Genes: Alcaligenes_faecalis_ZD02__.RAST.CDS.2285

8. 3-phosphoshikimate 1-carboxyvinyltransferase, EC 2.5.1.19
   Phosphoenolpyruvate + Shikimate 5-phosphate ⇌ 5-O-(1-Carboxyvinyl)-3-phosphoshikimate + phosphate  (cytosol)
   Genes: Alcaligenes_faecalis_ZD02__.RAST.CDS.486

9. chorismate synthase, EC 4.2.3.5
   5-O-(1-Carboxyvinyl)-3-phosphoshikimate → chorismate + phosphate  (cytosol)
   Genes: Alcaligenes_faecalis_ZD02__.RAST.CDS.222

10. chorismate mutase, EC 5.4.99.5
   chorismate → Prephenate  (cytosol)

11. L-arogenate:2-oxoglutarate aminotransferase, EC 2.6.1.57
   L-Arogenate + Oxaloacetate ⇌ L-aspartate + Prephenate  (cytosol)
   Genes: Alcaligenes_faecalis_ZD02__.RAST.CDS.3444 or Alcaligenes_faecalis_ZD02__.RAST.CDS.2323

12. prephenate dehydratase, EC 4.2.1.51
   H+ + Prephenate → CO2 + H2O + keto-phenylpyruvate  (cytosol)
   Genes: Alcaligenes_faecalis_ZD02__.RAST.CDS.488

13. Phenylalanine Transaminase, EC 2.6.1.1, 2.6.1.42, 2.6.1.5, 2.6.1.57, 2.6.1.58, 2.6.1.9
   2-Oxoglutarate + L-phenylalanine ⇌ L-glutamate + keto-phenylpyruvate  (cytosol)
   Genes: (Alcaligenes_faecalis_ZD02__.RAST.CDS.3444 or Alcaligenes_faecalis_ZD02__.RAST.CDS.2323) or (Alcaligenes_faecalis_ZD02__.RAST.CDS.389 and unknown gene) or Alcaligenes_faecalis_ZD02__.RAST.CDS.3444

14. Phenylpyruvate:Oxygen Oxidoreductase (Hydroxylating, Decarboxylating), EC 1.13.11.27
   O2 + keto-phenylpyruvate → 2-Hydroxyphenylacetate + CO2  (cytosol)
   Genes: Alcaligenes_faecalis_ZD02__.RAST.CDS.946

15. 2-hydroxy-6-ketonona-2,4-dienedioic acid hydrolase, EC 3.7.1.-
   H2O + 2-Hydroxy-6-oxonona-2,4-diene-1,9-dioate → H+ + 2-Oxopent-4-enoate + Succinate  (cytosol)
   Genes: Alcaligenes_faecalis_ZD02__.RAST.CDS.859

16. 2-oxopent-4-enoate hydratase, EC 4.2.1.80
   H2O + 2-Oxopent-4-enoate → 4-Hydroxy-2-oxopentanoate  (cytosol)
   Genes: Alcaligenes_faecalis_ZD02__.RAST.CDS.860

17. 4-hydroxy-2-oxopentanoate aldolase, EC 4.1.3.39
   4-Hydroxy-2-oxopentanoate → Acetaldehyde + Pyruvate  (cytosol)
   Genes: Alcaligenes_faecalis_ZD02__.RAST.CDS.862

18. 2-hydroxy-6-ketononotrienedioate hydrolase, EC 3.7.1.14
   H2O + 2-hydroxy-6-ketononatrienedioate → Fumarate + H+ + 2-Oxopent-4-enoate  (cytosol)
   Genes: Alcaligenes_faecalis_ZD02__.RAST.CDS.859

19. Phenylacetate Coenzyme A Ligase, EC 6.2.1.30
   ATP + CoA + phenylacetate → AMP + phenylacetyl-CoA(4-) + Diphosphate  (cytosol)
   Genes: Alcaligenes_faecalis_ZD02__.RAST.CDS.454

20. predicted multicomponent oxygenase/reductase subunit for phenylacetic acid degradation, EC 1.14.13.149
   H2O + O2 + phenylacetyl-CoA(4-) → cis-dihydrodiol derivative of phenylacetyl-CoA  (cytosol)

21. Beta-ketoadipyl-CoA thiolase, EC 2.3.1.16
   CoA + cis-dihydrodiol derivative of phenylacetyl-CoA + H2O → Acetyl-CoA + 3-hydroxyadipyl-CoA  (cytosol)

22. Phenylpropanoate Dioxygenase, EC 1.14.12.19
   H+ + NADH + O2 + Phenylpropanoate → cis-3-(3-carboxyethyl)-3,5-cyclohexadiene-1,2-diol + NAD+  (cytosol)
   Genes: Alcaligenes_faecalis_ZD02__.RAST.CDS.853 or Alcaligenes_faecalis_ZD02__.RAST.CDS.854 or (Alcaligenes_faecalis_ZD02__.RAST.CDS.855 and unknown gene)

23. 2,3-dihydroxyphenylpropionate dehydrogenase, EC 1.3.1.87
   cis-3-(3-carboxyethyl)-3,5-cyclohexadiene-1,2-diol + NAD+ → 3-(2,3-Dihydroxyphenyl)propanoate + H+ + NADH  (cytosol)
   Genes: Alcaligenes_faecalis_ZD02__.RAST.CDS.856

Subsystem: Phenylalanine metabolism